External stimuli response > drought > stomatal closure signalling
Chenopodium quinoa, MapMan bin assignment (MapMan store resource 546)

Identifier: 26.5.1
Parent bin: External stimuli response > drought
Child terms with annotated genes: External stimuli response > drought > stomatal closure signalling > histone methylase (CAU1/PRMT5) (2); External stimuli response > drought > stomatal closure signalling > calcium sensor (CAS) (2)

External stimuli response > drought > stomatal closure signalling > histone methylase (CAU1/PRMT5) (2):
aur62020691-ra aur62028034-ra

External stimuli response > drought > stomatal closure signalling > calcium sensor (CAS) (2):
aur62032166-ra, aur62036924-ra
